Acetyl-CoA biosynthesis in Bacteroides ovatus

Class: Metabolic intermediate biosynthesis. Proteins placed by automatic annotation (unreviewed entries).

Sub-pathway: acetyl-CoA from acetate
Step 1 of 2: acetate kinase (EC 2.7.2.1). Genes: ackA (F3D66_04190, A0A5M5EDL8)
  acetate + ATP = acetyl phosphate + ADP [RHEA:11352]
